A KEGG organism pathway
Organism: Empedobacter haloabium (Prokaryotes > Bacteria > Betaproteobacteria > unclassified Telluria group)
Projected from a reference pathway through KEGG orthologs, so not all of it need apply to this organism.

## Reaction sequence 1 (genes listed for only part of it)
1. Sulfur-carrier protein => Adenylyl-[sulfur-carrier protein]. Reaction R07459. No gene is listed for this step.
2. Adenylyl-[sulfur-carrier protein] => Thiocarboxy-[sulfur-carrier protein]. Reaction R07461. No gene is listed for this step.
3. New starting compound: L-Tyrosine => Iminoglycine. Reaction R10246. No gene is listed for this step.
4. 1-Deoxy-D-xylulose 5-phosphate + Iminoglycine + Thiocarboxy-[sulfur-carrier protein] => 2-[(2R,5Z)-2-Carboxy-4-methylthiazol-5(2H)-ylidene]ethyl phosphate. 1-Deoxy-D-xylulose 5-phosphate + Iminoglycine + Thiocarboxy-[sulfur-carrier protein] <=> 2-[(2R,5Z)-2-Carboxy-4-methylthiazol-5(2H)-ylidene]ethyl phosphate + Sulfur-carrier protein + 2 H2O (R10247, EC 2.8.1.10). Catalysed by thiazole synthase: E7V67_003545.
5. 2-[(2R,5Z)-2-Carboxy-4-methylthiazol-5(2H)-ylidene]ethyl phosphate => 2-(2-Carboxy-4-methylthiazol-5-yl)ethyl phosphate. Reaction R09977. No gene is listed for this step.
6. New starting compound: Aminoimidazole ribotide => 4-Amino-2-methyl-5-(phosphooxymethyl)pyrimidine. Aminoimidazole ribotide + S-Adenosyl-L-methionine <=> 4-Amino-2-methyl-5-(phosphooxymethyl)pyrimidine + 5'-Deoxyadenosine + L-Methionine + Formate + CO (R03472, EC 4.1.99.17). Catalysed by phosphomethylpyrimidine synthase: thiC (E7V67_003535).
7. 4-Amino-2-methyl-5-(phosphooxymethyl)pyrimidine => 4-Amino-5-hydroxymethyl-2-methylpyrimidine diphosphate. ATP + 4-Amino-2-methyl-5-(phosphooxymethyl)pyrimidine <=> ADP + 4-Amino-5-hydroxymethyl-2-methylpyrimidine diphosphate (R04509, EC 2.7.4.7). Catalysed by hydroxymethylpyrimidine/phosphomethylpyrimidine kinase: E7V67_002780, E7V67_003550.
8. 4-Amino-5-hydroxymethyl-2-methylpyrimidine diphosphate + 2-(2-Carboxy-4-methylthiazol-5-yl)ethyl phosphate => Thiamin monophosphate. 4-Amino-5-hydroxymethyl-2-methylpyrimidine diphosphate + 2-(2-Carboxy-4-methylthiazol-5-yl)ethyl phosphate <=> Thiamin monophosphate + Diphosphate + CO2 (R10712, EC 2.5.1.3). Catalysed by thiamine-phosphate pyrophosphorylase: thiE (E7V67_003555).
9. Thiamin monophosphate => Thiamin diphosphate. ATP + Thiamin monophosphate <=> ADP + Thiamin diphosphate (R00617, EC 2.7.4.16). Catalysed by thiamine-monophosphate kinase: thiL (E7V67_001805).

## Reaction sequence 2 (genes listed for only part of it)
1. 5-(2-Hydroxyethyl)-4-methylthiazole => 4-Methyl-5-(2-phosphooxyethyl)thiazole. Reaction R04448. No gene is listed for this step.
2. New starting compound: 4-Amino-5-hydroxymethyl-2-methylpyrimidine => 4-Amino-2-methyl-5-(phosphooxymethyl)pyrimidine. ATP + 4-Amino-5-hydroxymethyl-2-methylpyrimidine <=> ADP + 4-Amino-2-methyl-5-(phosphooxymethyl)pyrimidine (R03471, EC 2.7.1.49). Catalysed by hydroxymethylpyrimidine/phosphomethylpyrimidine kinase: E7V67_002780, E7V67_003550.
3. 4-Amino-2-methyl-5-(phosphooxymethyl)pyrimidine => 4-Amino-5-hydroxymethyl-2-methylpyrimidine diphosphate. Reaction R04509 (E7V67_002780, E7V67_003550), as in step 7 of reaction sequence 1.
4. 4-Amino-5-hydroxymethyl-2-methylpyrimidine diphosphate + 4-Methyl-5-(2-phosphooxyethyl)thiazole => Thiamin monophosphate. 4-Amino-5-hydroxymethyl-2-methylpyrimidine diphosphate + 4-Methyl-5-(2-phosphooxyethyl)thiazole <=> Diphosphate + Thiamin monophosphate (R03223, EC 2.5.1.3). Catalysed by thiamine-phosphate pyrophosphorylase: thiE.

## Further reactions
- Thiamin monophosphate => Thiamine. Thiamin monophosphate + H2O <=> Thiamine + Orthophosphate (R02135, EC 3.1.3.1, 3.1.3.100). Catalysed by alkaline phosphatase: E7V67_014705, E7V67_014710; ribosome biogenesis GTPase / thiamine phosphate phosphatase: rsgA (E7V67_007385), rsgA (E7V67_022210).
- Thiamin diphosphate => Thiamin monophosphate. Thiamin diphosphate + H2O <=> Thiamin monophosphate + Orthophosphate (R00615, EC 3.6.1.-). Catalysed by ribosome biogenesis GTPase / thiamine phosphate phosphatase: rsgA.
- Thiamin diphosphate => Thiamin triphosphate. Thiamin diphosphate + ADP <=> Thiamin triphosphate + AMP (R11319, EC 2.7.4.3). Catalysed by adenylate kinase: adk (E7V67_006695).
- D-Glyceraldehyde 3-phosphate + Pyruvate => 1-Deoxy-D-xylulose 5-phosphate. Pyruvate + D-Glyceraldehyde 3-phosphate <=> 1-Deoxy-D-xylulose 5-phosphate + CO2 (R05636, EC 2.2.1.7). Catalysed by 1-deoxy-D-xylulose-5-phosphate synthase: dxs (E7V67_003710).
- [Enzyme]-cysteine + L-Cysteine => [Enzyme]-S-sulfanylcysteine. [Enzyme]-cysteine + L-Cysteine <=> [Enzyme]-S-sulfanylcysteine + L-Alanine (R07460, EC 2.8.1.7). Catalysed by cysteine desulfurase: E7V67_018575, E7V67_024655.

This pathway is Thiamine metabolism - Empedobacter haloabium.
KEGG pathway ehb00730
Class: Metabolism > Metabolism of cofactors and vitamins
